Organism: Alteromonas pelagimontana. Proteins placed by automatic annotation (unreviewed entries).

Sub-pathway: glycine from L-serine
Step 1 of 1: glycine hydroxymethyltransferase (EC 2.1.2.1). Genes: glyA (CA267_015795, A0A6M4MG60)
  (6R)-5,10-methylene-5,6,7,8-tetrahydrofolate + glycine + H2O = (6S)-5,6,7,8-tetrahydrofolate + L-serine [RHEA:15481]

Pathway: glycine biosynthesis (amino-acid biosynthesis) in Alteromonas pelagimontana.
